One subsystem of Gut microbiome atlas model msp_1880, a genome-scale metabolic model of unclassified Phascolarctobacterium (metagenomic species pangenome msp_1880): 14 reactions.
The model file names no subsystems; reactions are grouped by the subsystem or pathway that their identifiers have in BiGG, VMH, KEGG or MetaCyc, so a group may be only a fragment of its pathway.

1. L-Arginine carboxy-lyase, EC 4.1.1.19
   L-Arginine + H+ -> CO2 + Agmatine  (cytosol)

2. N-Carbamoylputrescine amidohydrolase, EC 3.5.1.53
   H2O + 2 H+ + N-Carbamoylputrescine -> CO2 + NH3 + Putrescine  (cytosol)

3. putrescine:2-oxoglutarate aminotransferase, EC 2.6.1.29, 2.6.1.82
   2-Oxoglutarate + Putrescine <-> L-Glutamate + 4-Aminobutanal  (cytosol)

4. ATP:L-glutamate 5-phosphotransferase, EC 2.7.2.11
   ATP + L-Glutamate + H+ <-> ADP + L-Glutamyl 5-phosphate  (cytosol)

5. L-Glutamate-5-semialdehyde:NADP+ 5-oxidoreductase (phosphorylationg), EC 1.2.1.41
   NADP + Phosphate + L-Glutamate5-semialdehyde <-> NADPH + L-Glutamyl 5-phosphate  (cytosol)

6. Acetyl-CoA:L-glutamate N-acetyltransferase, EC 2.3.1.1
   Acetyl-CoA + L-Glutamate -> CoA + H+ + N-Acetyl-L-glutamate  (cytosol)

7. N2-Acetyl-L-ornithine:L-glutamate N-acetyltransferase, EC 2.3.1.35
   L-Glutamate + N-Acetylornithine <-> Ornithine + N-Acetyl-L-glutamate  (cytosol)

8. L-Ornithine carboxy-lyase, EC 4.1.1.17
   Ornithine + H+ -> CO2 + Putrescine  (cytosol)

9. Carbamoyl-phosphate:L-ornithine carbamoyltransferase, EC 2.1.3.3
   Ornithine + Carbamoylphosphate -> Phosphate + 2 H+ + Citrulline  (cytosol)

10. ATP:N-acetyl-L-glutamate 5-phosphotransferase, EC 2.7.2.8
   ATP + H+ + N-Acetyl-L-glutamate <-> ADP + n-acetylglutamyl-phosphate  (cytosol)

11. N-Acetyl-L-glutamate-5-semialdehyde:NADP+ 5-oxidoreductase, EC 1.2.1.38
   NADP + Phosphate + 2-Acetamido-5-oxopentanoate <-> NADPH + n-acetylglutamyl-phosphate  (cytosol)

12. N2-Acetyl-L-ornithine:2-oxoglutarate aminotransferase, EC 2.6.1.11
   2-Oxoglutarate + N-Acetylornithine <-> L-Glutamate + 2-Acetamido-5-oxopentanoate  (cytosol)

13. N-Methylimidazolidine-2,4-dione amidohydrolase (ATP-hydrolysing), EC 3.5.2.14
   2 H2O + ATP + N-Methylhydantoin -> ADP + Phosphate + 2 H+ + N-Carbamoylsarcosine  (cytosol)

14. D-Aspartate:2-oxoglutarate aminotransferase, EC 2.6.1.21
   D-Aspartate + 4-Hydroxy-2-oxoglutarate <-> Oxaloacetate + 4-Hydroxy-L-glutamate  (cytosol)

Subsystem: Arginine and proline metabolism